Pathway: Propanoate metabolism - Brucella vulpis
KEGG pathway bvl00640
Organism: Brucella vulpis (Prokaryotes > Bacteria > Alphaproteobacteria > Brucella)
Derived from the reference map by orthology, which does not show that the pathway is active here.
Class: Metabolism > Carbohydrate metabolism

Propanoyl-CoA metabolism, propanoyl-CoA => succinyl-CoA (module M00741, complete in this genome)
Step 1: Propanoyl-CoA => (S)-Methylmalonyl-CoA. ATP + Propanoyl-CoA + HCO3- <=> ADP + Orthophosphate + (S)-Methylmalonyl-CoA (R01859, EC 6.4.1.3). Catalysed by propionyl-CoA carboxylase alpha subunit: BF3285c1_2001; propionyl-CoA carboxylase beta subunit: BF3285c1_2000.
Step 2: (S)-Methylmalonyl-CoA <=> (R)-Methylmalonyl-CoA. (R)-Methylmalonyl-CoA <=> (S)-Methylmalonyl-CoA (R02765, EC 5.1.99.1). Catalysed by methylmalonyl-CoA/ethylmalonyl-CoA epimerase: BF3285c1_1603.
Step 3: (R)-Methylmalonyl-CoA <=> Succinyl-CoA (R00833, EC 5.4.99.2). Catalysed by methylmalonyl-CoA mutase: bhbA (BF3285c1_2002).

Further reactions
* Propanoyl-CoA <=> Propenoyl-CoA. Electron-transferring flavoprotein + Propanoyl-CoA <=> Reduced electron-transferring flavoprotein + Propenoyl-CoA (R04432, EC 1.3.8.1). Catalysed by butyryl-CoA dehydrogenase: BF3285c2_0003, BF3285c2_1042.
* Propenoyl-CoA <=> 3-Hydroxypropionyl-CoA. 3-Hydroxypropionyl-CoA <=> Propenoyl-CoA + H2O (R03045, EC 4.2.1.17). Catalysed by enoyl-CoA hydratase: BF3285c1_0872, BF3285c2_0896; 3-hydroxyacyl-CoA dehydrogenase / enoyl-CoA hydratase / 3-hydroxybutyryl-CoA epimerase: BF3285c2_0333.
* 3-Oxopropanoate => Acetyl-CoA. 3-Oxopropanoate + CoA + NAD+ <=> Acetyl-CoA + CO2 + NADH + H+ (R00705, EC 1.2.1.18, 1.2.1.27). Catalysed by malonate-semialdehyde dehydrogenase (acetylating) / methylmalonate-semialdehyde dehydrogenase: BF3285c1_1039.
* 3-Oxopropanoate => Acetyl-CoA. 3-Oxopropanoate + CoA + NADP+ <=> Acetyl-CoA + CO2 + NADPH + H+ (R00706, EC 1.2.1.18). Catalysed by malonate-semialdehyde dehydrogenase (acetylating) / methylmalonate-semialdehyde dehydrogenase: BF3285c1_1039.
* Propanoyl-CoA <=> Propionyladenylate. Propionyladenylate + CoA <=> AMP + Propanoyl-CoA (R00926, EC 6.2.1.1, 6.2.1.17). Catalysed by acetyl-CoA synthetase: BF3285c2_0007, BF3285c1_1058; propionyl-CoA synthetase: BF3285c1_1130.
* Propionyladenylate <=> Propanoate. ATP + Propanoate <=> Diphosphate + Propionyladenylate (R01354, EC 6.2.1.1, 6.2.1.17). Catalysed by acetyl-CoA synthetase: BF3285c2_0007, BF3285c1_1058; propionyl-CoA synthetase: BF3285c1_1130.
* Thiamin diphosphate + 2-Oxobutanoate => 2-(alpha-Hydroxypropyl)thiamine diphosphate. 2-Oxobutanoate + Thiamin diphosphate <=> 2-(alpha-Hydroxypropyl)thiamine diphosphate + CO2 (R10996, EC 1.2.4.4). Catalysed by 2-oxoisovalerate dehydrogenase E1 component subunit alpha: BF3285c2_0069; 2-oxoisovalerate dehydrogenase E1 component subunit beta: BF3285c2_0070; 2-oxoisovalerate dehydrogenase E1 component: BF3285c2_0763.
* 2-(alpha-Hydroxypropyl)thiamine diphosphate + Enzyme N6-(lipoyl)lysine <=> Enzyme N6-(S-propyldihydrolipoyl)lysine + Thiamin diphosphate (R10997, EC 1.2.4.4). Catalysed by 2-oxoisovalerate dehydrogenase E1 component subunit alpha: BF3285c2_0069; 2-oxoisovalerate dehydrogenase E1 component subunit beta: BF3285c2_0070; 2-oxoisovalerate dehydrogenase E1 component: BF3285c2_0763.
* Enzyme N6-(S-propyldihydrolipoyl)lysine => Enzyme N6-(dihydrolipoyl)lysine + Propanoyl-CoA. Propanoyl-CoA + Enzyme N6-(dihydrolipoyl)lysine <=> CoA + Enzyme N6-(S-propyldihydrolipoyl)lysine (R10998, EC 2.3.1.168). Catalysed by 2-oxoisovalerate dehydrogenase E2 component (dihydrolipoyl transacylase): BF3285c2_0071.
* Enzyme N6-(dihydrolipoyl)lysine => Enzyme N6-(lipoyl)lysine. Enzyme N6-(dihydrolipoyl)lysine + NAD+ <=> Enzyme N6-(lipoyl)lysine + NADH + H+ (R07618, EC 1.8.1.4). Catalysed by dihydrolipoyl dehydrogenase: BF3285c2_0072, BF3285c1_0607, BF3285c1_1937.
* Propanoate <=> Propanoyl-CoA. Acetyl-CoA + Propanoate <=> Acetate + Propanoyl-CoA (R00928, EC 2.8.3.1). Catalysed by propionate CoA-transferase: BF3285c1_0736.
* Propanoate <=> Propanoyl phosphate. ATP + Propanoate <=> ADP + Propanoyl phosphate (R01353, EC 2.7.2.1). Catalysed by acetate kinase: ackA (BF3285c2_1021).
* 3-Oxopropanoate <=> beta-Alanine. L-Alanine + 3-Oxopropanoate <=> Pyruvate + beta-Alanine (R00907, EC 2.6.1.18). Catalysed by beta-alanine--pyruvate transaminase: BF3285c2_0454.
* Acetyl-CoA => Malonyl-CoA. ATP + Acetyl-CoA + HCO3- <=> ADP + Orthophosphate + Malonyl-CoA (R00742, EC 6.4.1.2). Catalysed by acetyl-CoA carboxylase, biotin carboxylase subunit: BF3285c1_1697; acetyl-CoA carboxylase carboxyl transferase subunit alpha: accA (BF3285c1_0720); acetyl-CoA carboxylase carboxyl transferase subunit beta: BF3285c1_0795; acetyl-CoA carboxylase biotin carboxyl carrier protein: accB (BF3285c1_1698).
* (S)-Methylmalonate semialdehyde => Propanoyl-CoA. (S)-Methylmalonate semialdehyde + CoA + NAD+ <=> Propanoyl-CoA + CO2 + NADH + H+ (R00935, EC 1.2.1.27). Catalysed by malonate-semialdehyde dehydrogenase (acetylating) / methylmalonate-semialdehyde dehydrogenase: BF3285c1_1039.
* Succinate <=> Succinyl-CoA. ATP + Succinate + CoA <=> ADP + Orthophosphate + Succinyl-CoA (R00405, EC 6.2.1.5). Catalysed by succinyl-CoA synthetase alpha subunit: sucD (BF3285c1_0613); succinyl-CoA synthetase beta subunit: sucC (BF3285c1_0614).
* Glycerone phosphate => Methylglyoxal. Glycerone phosphate <=> Methylglyoxal + Orthophosphate (R01016, EC 4.2.3.3). Catalysed by methylglyoxal synthase: mgsA (BF3285c2_0584).
* (S)-Lactate <=> Lactoyl-CoA. Lactoyl-CoA + Propanoate <=> (S)-Lactate + Propanoyl-CoA (R01449, EC 2.8.3.1). Catalysed by propionate CoA-transferase: BF3285c1_0736.

Modules complete in this genome
* Propanoyl-CoA metabolism, propanoyl-CoA => succinyl-CoA (M00741)
